ecModel (Yeast-Species-GEMs, ec_Lachancea_fermentati_GEM): MAPK signaling pathway - yeast
Organism: Lachancea fermentati
32 reactions and 12 genes.

1. L-lactaldehyde:NADP+ 1-oxidoreductase, EC 1.1.1.-, 1.1.1.21, 1.1.1.265, 1.1.1.283
   H+ + methylglyoxal + NADPH => (S)-lactaldehyde + NADP(+)  (cytoplasm)
   Genes: GRE3 or GRE2

2. phosphatidylinositol 4-kinase (1-16:0, 2-16:1), cell envelope, EC 2.7.1.67
   ATP + 1-phosphatidyl-1D-myo-inositol (1-16:0, 2-16:1) => H+ + ADP + 1-phosphatidyl-1D-myo-inositol 4-phosphate (1-16:0, 2-16:1)  (cell envelope)
   Genes: LSB6 or STT4

3. PI 4-P 5-kinase (1-16:0, 2-16:1), cell envelope, EC 2.7.1.68
   ATP + 1-phosphatidyl-1D-myo-inositol 4-phosphate (1-16:0, 2-16:1) => H+ + ADP + 1-phosphatidyl-1D-myo-inositol 4,5-bisphosphate (1-16:0, 2-16:1)  (cell envelope)
   Genes: MSS4

4. phosphatidylinositol 4-kinase (1-16:1, 2-16:1), cell envelope, EC 2.7.1.67
   ATP + 1-phosphatidyl-1D-myo-inositol (1-16:1, 2-16:1) => H+ + ADP + 1-phosphatidyl-1D-myo-inositol 4-phosphate (1-16:1, 2-16:1)  (cell envelope)
   Genes: LSB6 or STT4

5. PI 4-P 5-kinase (1-16:1, 2-16:1), cell envelope, EC 2.7.1.68
   ATP + 1-phosphatidyl-1D-myo-inositol 4-phosphate (1-16:1, 2-16:1) => H+ + ADP + 1-phosphatidyl-1D-myo-inositol 4,5-bisphosphate (1-16:1, 2-16:1)  (cell envelope)
   Genes: MSS4

6. phosphatidylinositol 4-kinase (1-18:0, 2-16:1), cell envelope, EC 2.7.1.67
   ATP + 1-phosphatidyl-1D-myo-inositol (1-18:0, 2-16:1) => H+ + ADP + 1-phosphatidyl-1D-myo-inositol 4-phosphate (1-18:0, 2-16:1)  (cell envelope)
   Genes: LSB6 or STT4

7. PI 4-P 5-kinase (1-18:0, 2-16:1), cell envelope, EC 2.7.1.68
   ATP + 1-phosphatidyl-1D-myo-inositol 4-phosphate (1-18:0, 2-16:1) => H+ + ADP + 1-phosphatidyl-1D-myo-inositol 4,5-bisphosphate (1-18:0, 2-16:1)  (cell envelope)
   Genes: MSS4

8. phosphatidylinositol 4-kinase (1-18:1, 2-16:1), cell envelope, EC 2.7.1.67
   ATP + 1-phosphatidyl-1D-myo-inositol (1-18:1, 2-16:1) => H+ + ADP + 1-phosphatidyl-1D-myo-inositol 4-phosphate (1-18:1, 2-16:1)  (cell envelope)
   Genes: LSB6 or STT4

9. PI 4-P 5-kinase (1-18:1, 2-16:1), cell envelope, EC 2.7.1.68
   ATP + 1-phosphatidyl-1D-myo-inositol 4-phosphate (1-18:1, 2-16:1) => H+ + ADP + 1-phosphatidyl-1D-myo-inositol 4,5-bisphosphate (1-18:1, 2-16:1)  (cell envelope)
   Genes: MSS4

10. phosphatidylinositol 4-kinase (1-16:0, 2-18:1), cell envelope, EC 2.7.1.67
   ATP + 1-phosphatidyl-1D-myo-inositol (1-16:0, 2-18:1) => H+ + ADP + 1-phosphatidyl-1D-myo-inositol 4-phosphate (1-16:0, 2-18:1)  (cell envelope)
   Genes: LSB6 or STT4

11. PI 4-P 5-kinase (1-16:0, 2-18:1), cell envelope, EC 2.7.1.68
   ATP + 1-phosphatidyl-1D-myo-inositol 4-phosphate (1-16:0, 2-18:1) => H+ + ADP + 1-phosphatidyl-1D-myo-inositol 4,5-bisphosphate (1-16:0, 2-18:1)  (cell envelope)
   Genes: MSS4

12. phosphatidylinositol 4-kinase (1-16:1, 2-18:1), cell envelope, EC 2.7.1.67
   ATP + 1-phosphatidyl-1D-myo-inositol (1-16:1, 2-18:1) => H+ + ADP + 1-phosphatidyl-1D-myo-inositol 4-phosphate (1-16:1, 2-18:1)  (cell envelope)
   Genes: LSB6 or STT4

13. PI 4-P 5-kinase (1-16:1, 2-18:1), cell envelope, EC 2.7.1.68
   ATP + 1-phosphatidyl-1D-myo-inositol 4-phosphate (1-16:1, 2-18:1) => H+ + ADP + 1-phosphatidyl-1D-myo-inositol 4,5-bisphosphate (1-16:1, 2-18:1)  (cell envelope)
   Genes: MSS4

14. phosphatidylinositol 4-kinase (1-18:0, 2-18:1), cell envelope, EC 2.7.1.67
   ATP + 1-phosphatidyl-1D-myo-inositol (1-18:0, 2-18:1) => H+ + ADP + 1-phosphatidyl-1D-myo-inositol 4-phosphate (1-18:0, 2-18:1)  (cell envelope)
   Genes: LSB6 or STT4

15. PI 4-P 5-kinase (1-18:0, 2-18:1), cell envelope, EC 2.7.1.68
   ATP + 1-phosphatidyl-1D-myo-inositol 4-phosphate (1-18:0, 2-18:1) => H+ + ADP + 1-phosphatidyl-1D-myo-inositol 4,5-bisphosphate (1-18:0, 2-18:1)  (cell envelope)
   Genes: MSS4

16. phosphatidylinositol 4-kinase (1-18:1, 2-18:1), cell envelope, EC 2.7.1.67
   ATP + 1-phosphatidyl-1D-myo-inositol (1-18:1, 2-18:1) => H+ + ADP + 1-phosphatidyl-1D-myo-inositol 4-phosphate (1-18:1, 2-18:1)  (cell envelope)
   Genes: LSB6 or STT4

17. PI 4-P 5-kinase (1-18:1, 2-18:1), cell envelope, EC 2.7.1.68
   ATP + 1-phosphatidyl-1D-myo-inositol 4-phosphate (1-18:1, 2-18:1) => H+ + ADP + 1-phosphatidyl-1D-myo-inositol 4,5-bisphosphate (1-18:1, 2-18:1)  (cell envelope)
   Genes: MSS4

18. PI 4-P 5-kinase (1-16:0, 2-16:1), nucleus, EC 2.7.1.68
   ATP + 1-phosphatidyl-1D-myo-inositol 4-phosphate (1-16:0, 2-16:1) => ADP + H+ + 1-phosphatidyl-1D-myo-inositol 4,5-bisphosphate (1-16:0, 2-16:1)  (nucleus)
   Genes: MSS4

19. PI 4-P 5-kinase (1-16:1, 2-16:1), nucleus, EC 2.7.1.68
   ATP + 1-phosphatidyl-1D-myo-inositol 4-phosphate (1-16:1, 2-16:1) => ADP + H+ + 1-phosphatidyl-1D-myo-inositol 4,5-bisphosphate (1-16:1, 2-16:1)  (nucleus)
   Genes: MSS4

20. PI 4-P 5-kinase (1-18:0, 2-16:1), nucleus, EC 2.7.1.68
   ATP + 1-phosphatidyl-1D-myo-inositol 4-phosphate (1-18:0, 2-16:1) => ADP + H+ + 1-phosphatidyl-1D-myo-inositol 4,5-bisphosphate (1-18:0, 2-16:1)  (nucleus)
   Genes: MSS4

21. PI 4-P 5-kinase (1-18:1, 2-16:1), nucleus, EC 2.7.1.68
   ATP + 1-phosphatidyl-1D-myo-inositol 4-phosphate (1-18:1, 2-16:1) => ADP + H+ + 1-phosphatidyl-1D-myo-inositol 4,5-bisphosphate (1-18:1, 2-16:1)  (nucleus)
   Genes: MSS4

22. PI 4-P 5-kinase (1-16:0, 2-18:1), nucleus, EC 2.7.1.68
   ATP + 1-phosphatidyl-1D-myo-inositol 4-phosphate (1-16:0, 2-18:1) => ADP + H+ + 1-phosphatidyl-1D-myo-inositol 4,5-bisphosphate (1-16:0, 2-18:1)  (nucleus)
   Genes: MSS4

23. PI 4-P 5-kinase (1-16:1, 2-18:1), nucleus, EC 2.7.1.68
   ATP + 1-phosphatidyl-1D-myo-inositol 4-phosphate (1-16:1, 2-18:1) => ADP + H+ + 1-phosphatidyl-1D-myo-inositol 4,5-bisphosphate (1-16:1, 2-18:1)  (nucleus)
   Genes: MSS4

24. PI 4-P 5-kinase (1-18:0, 2-18:1), nucleus, EC 2.7.1.68
   ATP + 1-phosphatidyl-1D-myo-inositol 4-phosphate (1-18:0, 2-18:1) => ADP + H+ + 1-phosphatidyl-1D-myo-inositol 4,5-bisphosphate (1-18:0, 2-18:1)  (nucleus)
   Genes: MSS4

25. PI 4-P 5-kinase (1-18:1, 2-18:1), nucleus, EC 2.7.1.68
   ATP + 1-phosphatidyl-1D-myo-inositol 4-phosphate (1-18:1, 2-18:1) => ADP + H+ + 1-phosphatidyl-1D-myo-inositol 4,5-bisphosphate (1-18:1, 2-18:1)  (nucleus)
   Genes: MSS4

26. 1,3-beta-glucan synthase (arm)
   UDP-D-glucose => pmet_r_0005  (cytoplasm)
   Genes: GSC2 or FKS3 or (FKS1 and ELO2)

27. 1,3-beta-glucan synthase (No1)
   pmet_r_0005 [cytoplasm] + 2.0129e-05 prot_A0A1G4M869 [cytoplasm] => (1->3)-beta-D-glucan [cell envelope] + H+ [cytoplasm] + UDP [cytoplasm]
   Genes: GSC2

28. 1,3-beta-glucan synthase (No2)
   pmet_r_0005 [cytoplasm] + 2.0129e-05 prot_A0A1G4MHC4 [cytoplasm] => (1->3)-beta-D-glucan [cell envelope] + H+ [cytoplasm] + UDP [cytoplasm]
   Genes: ELO2

29. catalase (No1)
   2 hydrogen peroxide + 3.268e-10 prot_A0A1G4M6N1 => 2 H2O + oxygen  (cytoplasm)
   Genes: CTT1

30. catalase (No1)
   2 hydrogen peroxide [peroxisome] + 3.268e-10 prot_A0A1G4MI45 [cytoplasm] => 2 H2O [peroxisome] + oxygen [peroxisome]
   Genes: CTA1

31. glycerol-3-phosphate dehydrogenase (NAD) (No1)
   dihydroxyacetone phosphate + H+ + NADH + 7.1225e-07 prot_A0A1G4MHJ2 => glycerol 3-phosphate + NAD  (cytoplasm)
   Genes: GPD2

32. glycerol-3-phosphate dehydrogenase (NAD) (No1)
   dihydroxyacetone phosphate [mitochondrion] + H+ [mitochondrion] + NADH [mitochondrion] + 7.1225e-07 prot_A0A1G4MHJ2 [cytoplasm] => glycerol 3-phosphate [mitochondrion] + NAD [mitochondrion]
   Genes: GPD2